One subsystem of AGORA2 Dorea formicigenerans ERR1204069, a genome-scale metabolic model of Dorea formicigenerans ERR1204069, version 2.01: 5 reactions and 7 genes.

- Water + Lactose → D-Galactose + D-glucose in the cytosol. b-galactosidase (EC 3.2.1.23), encoded by ERR1204069.contigs.RAST.CDS.2526 or ERR1204069.contigs.RAST.CDS.2503. MetaNetX MNXR93705.
- ATP + D-Galactose → ADP + D-galactopyranose 1-phosphate + proton in the cytosol. Galactokinase (EC 2.7.1.6), encoded by ERR1204069.contigs.RAST.CDS.1177 or ERR1204069.contigs.RAST.CDS.1557. MetaNetX MNXR32659.
- D-galactopyranose 1-phosphate + proton + UTP ⇌ Diphosphate + UDP-D-galactose(2-) in the cytosol. Galactose-1-Phosphate Uridylyltransferase (EC 2.7.7.10, 2.7.7.64), encoded by ERR1204069.contigs.RAST.CDS.1178. Rhea 14212; KEGG R00502; MetaNetX MNXR100014.
- UDPglucose ⇌ UDP-D-galactose(2-) in the cytosol. UDPglucose 4-Epimerase (EC 5.1.3.2), encoded by ERR1204069.contigs.RAST.CDS.243 or ERR1204069.contigs.RAST.CDS.2614. KEGG R00291; MetaNetX MNXR105057.
- D-galactopyranose 1-phosphate + UDPglucose ⇌ D-Glucose 1-phosphate + UDP-D-galactose(2-) in the cytosol. UDPglucose-Hexose-1-Phosphate Uridylyltransferase (EC 2.7.7.12), no gene assigned. KEGG R00955; MetaNetX MNXR105090.

Subsystem: Galactose metabolism